Organism: Marinomonas posidonica IVIA-Po-181. Proteins placed by automatic annotation (unreviewed entries).

Sub-pathway: glutathione from L-cysteine and L-glutamate
Step 1 of 2: glutamate--cysteine ligase (EC 6.3.2.2). Genes: gshA (Mar181_2959, F6D0V5)
  L-cysteine + L-glutamate + ATP = gamma-L-glutamyl-L-cysteine + ADP + phosphate + H(+) [RHEA:13285]
Step 2 of 2: glutathione synthase (EC 6.3.2.3). Genes: gshB (Mar181_3407, F6CUK3)
  gamma-L-glutamyl-L-cysteine + glycine + ATP = glutathione + ADP + phosphate + H(+) [RHEA:13557]

Pathway: glutathione biosynthesis (sulfur metabolism) in Marinomonas posidonica IVIA-Po-181.
